Trehalose biosynthesis in Pleomorphomonas carboxyditropha

Class: Glycan biosynthesis. Proteins placed by automatic annotation (unreviewed entries).

Member: trehalose-phosphatase (EC 3.1.3.12). Genes: otsB (CJ014_06175, A0A2G9X026)
  alpha,alpha-trehalose 6-phosphate + H2O = alpha,alpha-trehalose + phosphate [RHEA:23420]
Other members. Genes: treZ (CJ014_24135, A0A2G9WPQ6)
